Fatty acid biosynthesis in Leptospira interrogans serovar Lai str. 56601

Class: Lipid metabolism. Proteins placed by automatic annotation (unreviewed entries).

Member: 3-oxoacyl-[acyl-carrier-protein] reductase (EC 1.1.1.100). Genes: fabG (LB_082, Q8EXX5)
  a (3R)-hydroxyacyl-[ACP] + NADP(+) = a 3-oxoacyl-[ACP] + NADPH + H(+) [RHEA:17397]
Other members. Genes: LA_2432 (Q8F3H1)
